# RNA processing > RNA modification > tRNA maturation > KEOPS/EKC threonylcarbamoyl-AMP synthase complex > component CGI121

Organism: Beta vulgaris subsp. vulgaris
Source: MapMan bin assignment (MapMan store resource 534)

Genes assigned to this bin (1):
- bv5_126330_ixjt

Identifier: 16.2.4.2.3
Parent bin: RNA processing > RNA modification > tRNA maturation > KEOPS/EKC threonylcarbamoyl-AMP synthase complex
